D-ribose degradation in Microbacterium mitrae

Class: Carbohydrate metabolism. Proteins placed by automatic annotation (unreviewed entries).

Sub-pathway: D-ribose 5-phosphate from beta-D-ribopyranose
Step 2 of 2: ribokinase (EC 2.7.1.15). Genes: rbsK (FVP60_11940, A0A5C8HK62)
  D-ribose + ATP = D-ribose 5-phosphate + ADP + H(+) [RHEA:13697]
